Glycerolipid metabolism in Wenxinia marina DSM 24838
Subsystem of EMBL GEMs Wenxinia marina DSM 24838, a genome-scale metabolic model of Wenxinia marina DSM 24838. It holds 3 reactions and 4 genes.
The model file names no subsystems; reactions are grouped by the subsystem or pathway that their identifiers have in BiGG, VMH, KEGG or MetaCyc, so a group may be only a fragment of its pathway.

1. Alcohol dehydrogenase  glycerol  NADP, EC 1.1.1.72
   D-Glyceraldehyde + H+ + NADPH => Glycerol + NADP+  (cytosol)
   Genes: WP_018304139.1 or WP_018304919.1

2. Dihydroxyacetone kinase, EC 2.7.1.29
   ATP + Dihydroxyacetone => ADP + Dihydroxyacetone phosphate + H+  (cytosol)
   Genes: WP_018301941.1

3. D-Glyceraldehyde dehydrogenase, EC 1.2.1.3
   D-Glyceraldehyde + H2O + NAD+ => (R)-Glycerate + 2 H+ + NADH  (cytosol)
   Genes: WP_018301820.1

Genes: WP_018304139.1, WP_018304919.1, WP_018301941.1, WP_018301820.1